Organism: Streptomyces bathyalis. Proteins placed by automatic annotation (unreviewed entries).

Sub-pathway: phosphatidylethanolamine from CDP-diacylglycerol
Step 2 of 2: phosphatidylserine decarboxylase (EC 4.1.1.65). Genes: psd (G4Z16_04735, A0A7T1WR88)
  a 1,2-diacyl-sn-glycero-3-phospho-L-serine + H(+) = a 1,2-diacyl-sn-glycero-3-phosphoethanolamine + CO2 [RHEA:20828]

Pathway: phosphatidylethanolamine biosynthesis (phospholipid metabolism) in Streptomyces bathyalis.
